Carbohydrates and related molecules in Halomonas ilicicola DSM 19980
Subsystem of EMBL GEMs Halomonas ilicicola DSM 19980, a genome-scale metabolic model of Halomonas ilicicola DSM 19980. It holds 6 reactions and 5 genes.
The model file names no subsystems; reactions are grouped by the subsystem or pathway that their identifiers have in BiGG, VMH, KEGG or MetaCyc, so a group may be only a fragment of its pathway.

- H2O + NAD+ + Propanal => 2 H+ + NADH + Propionate (n-C3:0) in the cytosol. Aldehyde dehydrogenase  propanal  NAD, encoded by WP_084671771.1.
- H2O + Formamide => Formate + Ammonium in the cytosol. FORAMD (EC 3.5.1.49), encoded by WP_072822532.1 or WP_072824137.1.
- D Galactarate => H2O + 5 Dehydro 4 deoxy D glucarate in the cytosol. Galactarate dehydratase (EC 4.2.1.42), encoded by WP_072821379.1.
- 5 Dehydro 4 deoxy D glucarate => Pyruvate + 2 Hydroxy 3 oxopropanoate in the cytosol. 5 dehydro 4 deoxyglucarate aldolase (EC 4.1.2.20), no gene assigned.
- (R)-Glycerate + NAD+ <=> H+ + NADH + 2 Hydroxy 3 oxopropanoate in the cytosol. 2 hydroxy 3 oxopropionate reductase  NAD (EC 1.1.1, 1.1.1.60), encoded by WP_072821521.1.
- ATP + 2-Inosose => ADP + Dihydroxyacetone phosphate + 2 H+ + Malonate semialdehyde in the cytosol. Inositol catabolic reactions  lumped, no gene assigned.

Genes: WP_084671771.1, WP_072822532.1, WP_072824137.1, WP_072821379.1, WP_072821521.1